# Protein export - Serratia plymuthica AS9
KEGG pathway srr03060
Organism: Serratia plymuthica AS9 (Prokaryotes > Bacteria > Enterobacteria > Serratia)
Genes are placed on KEGG's reference pathway by orthology. The organism may not use every step.
Class: Genetic Information Processing > Folding, sorting and degradation

The protein export is the active transport of proteins from the cytoplasm to the exterior of the cell, or to the periplasmic compartment in Gram-negative bacteria. The sec dependent pathway is the general protein export system that transports newly synthesized proteins into or across the cell membrane. The translocation channel is formed from a conserved trimeric membrane protein complex, called the Sec61/SecY complex. The twin-arginine translocation (Tat) pathway is another protein transport system that transports folded proteins in bacteria, archaea, and chloroplasts. Many Tat systems comprise three functionally different membrane proteins, TatA, TatB, and TatC, but TatA and TatE seem to have overlapping functions, with TatA having by far the more important role.

## Genes
  SerAS9_4622: preprotein translocase, SecY subunit [K03076]
  SerAS9_0228: preprotein translocase, SecE subunit [K03073]
  SerAS9_0426: preprotein translocase, SecG subunit [K03075]
  SerAS9_0981: protein-export membrane protein SecD [K03072]
  SerAS9_0982: protein-export membrane protein SecF [K03074]
  SerAS9_0980: preprotein translocase, YajC subunit [K03210]
  SerAS9_5023: Membrane protein oxaA [K03217]
  SerAS9_0704: Protein translocase subunit secA [K03070; EC 7.4.2.8]
  SerAS9_4913: Protein-export protein secB [K03071]
  SerAS9_0703: Secretion monitor [K13301]
  SerAS9_0775: signal recognition particle protein [K03106; EC 3.6.5.4]
  ffs (SerAS9_R0041): SRP RNA; RNA component of signal recognition particle [K01983]
  SerAS9_0176: signal recognition particle-docking protein FtsY [K03110]
  SerAS9_0207: twin-arginine translocation protein, TatA/E family subunit [K03116]
  SerAS9_0208: Sec-independent protein translocase protein tatB-like protein [K03117]
  SerAS9_0209: Sec-independent protein translocase, TatC subunit [K03118]
  SerAS9_1166: Sec-independent protein translocase protein tatA/E-like protein [K03425]
  SerAS9_3861: signal peptidase I [K03100; EC 3.4.21.89]
  SerAS9_0639: Lipoprotein signal peptidase [K03101; EC 3.4.23.36]
